Organism: Halopelagius inordinatus. Proteins placed by automatic annotation (unreviewed entries).

Sub-pathway: FMN from riboflavin (CTP route)
Step 1 of 1: CTP-dependent riboflavin kinase (EC 2.7.1.161). Genes: ribK (SAMN04488063_0428, A0A1I2LV74)
  riboflavin + CTP = CDP + FMN + H(+) [RHEA:25021]

Pathway: FMN biosynthesis (cofactor biosynthesis) in Halopelagius inordinatus.
